DUMP biosynthesis in Durio zibethinus

Class: Pyrimidine metabolism. Proteins placed by automatic annotation (unreviewed entries).

Sub-pathway: dUMP from dCTP (dUTP route)
Step 2 of 2: dUTP diphosphatase (EC 3.6.1.23). Genes: LOC111312700 (A0A6P6AVM8), LOC111315362 (A0A6P6B6G3)
  dUTP + H2O = dUMP + diphosphate + H(+) [RHEA:10248]
